Organism: Natranaerobius trueperi. Proteins placed by automatic annotation (unreviewed entries).

Sub-pathway: (S)-tetrahydrodipicolinate from L-aspartate
Step 1 of 4: aspartate kinase (EC 2.7.2.4). Genes: CDO51_04375 (A0A226BZF3)
  L-aspartate + ATP = 4-phospho-L-aspartate + ADP [RHEA:23776]
Step 2 of 4: aspartate-semialdehyde dehydrogenase (EC 1.2.1.11). Genes: asd (CDO51_07765, A0A226BX29)
  L-aspartate 4-semialdehyde + phosphate + NADP(+) = 4-phospho-L-aspartate + NADPH + H(+) [RHEA:24284]
Step 3 of 4: 4-hydroxy-tetrahydrodipicolinate synthase (EC 4.3.3.7). Genes: dapA (CDO51_04380, A0A226BZT0)
  L-aspartate 4-semialdehyde + pyruvate = (2S,4S)-4-hydroxy-2,3,4,5-tetrahydrodipicolinate + H2O + H(+) [RHEA:34171]

Sub-pathway: DL-2,6-diaminopimelate from LL-2,6-diaminopimelate
Step 1 of 1: diaminopimelate epimerase (EC 5.1.1.7). Genes: dapF (CDO51_07755, A0A226BX70)
  (2S,6S)-2,6-diaminopimelate = meso-2,6-diaminopimelate [RHEA:15393]

Pathway: L-lysine biosynthesis via DAP pathway (amino-acid biosynthesis) in Natranaerobius trueperi.
